Peptidoglycan recycling in Microbacterium foliorum

Class: Cell wall biogenesis. Proteins placed by automatic annotation (unreviewed entries).

Member: anhydro-N-acetylmuramic acid kinase (EC 2.7.1.170). Genes: anmK (RN50_00869, A0A0F0KXX3)
  1,6-anhydro-N-acetyl-beta-muramate + ATP + H2O = N-acetyl-D-muramate 6-phosphate + ADP + H(+) [RHEA:24952]
